Transport, Outer Membrane Porin in Jeotgalibaca dankookensis EX 07
Subsystem of EMBL GEMs Jeotgalibaca dankookensis EX 07, a genome-scale metabolic model of Jeotgalibaca dankookensis EX 07. It holds 54 reactions and 2 genes.
The model file names no subsystems; reactions are grouped by the subsystem or pathway that their identifiers have in BiGG, VMH, KEGG or MetaCyc, so a group may be only a fragment of its pathway.

reaction | equation | compartment | EC | gene rule | PMID
Acetate transport via diffusion (extracellular to periplasm) | Acetate [extracellular space] <-> Acetate [periplasm] | several | - | WP_062467790.1 | -
Adenine transport via diffusion (extracellular to periplasm) | Adenine [extracellular space] <-> Adenine [periplasm] | several | - | - | -
Arsenite transport via diffusion (extracellular to periplasm) | Arsenite [extracellular space] <-> Arsenite [periplasm] | several | - | - | -
L-aspartate transport via diffusion (extracellular to periplasm) | L-Aspartate [extracellular space] <-> L-Aspartate [periplasm] | several | - | - | -
Butanesulfonate transport via diffusion (extracellular to periplasm) | Butanesulfonate [extracellular space] <-> Butanesulfonate [periplasm] | several | - | WP_062467790.1 | -
Butyrate transport via diffusion (extracellular to periplasm) | Butyrate (n-C4:0) [extracellular space] <-> Butyrate (n-C4:0) [periplasm] | several | - | WP_062467790.1 | -
Calcium (Ca+2) transport via diffusion (extracellular to periplasm) | Calcium [extracellular space] <-> Calcium [periplasm] | several | 3.6.3.8 | WP_062467790.1 | -
Cadmium (Cd+2) transport via diffusion (extracellular to periplasm) | Cadmium [extracellular space] <-> Cadmium [periplasm] | several | - | WP_062467790.1 | -
Choline transport via diffusion (extracellular to periplasm) | Choline [extracellular space] <-> Choline [periplasm] | several | - | - | -
Chloride (Cl-1) transport via diffusion (extracellular to periplasm) | Chloride [extracellular space] <-> Chloride [periplasm] | several | - | WP_062467790.1 | -
CO2 transport via diffusion (extracellular to periplasm) | CO2 [extracellular space] <-> CO2 [periplasm] | several | - | WP_062467790.1 | -
Cobalt (Co+2) transport via diffusion (extracellular to periplasm) | Co2+ [extracellular space] <-> Co2+ [periplasm] | several | - | WP_062467790.1 | -
Copper (Cu+2) transport via diffusion (extracellular to periplasm) | Cu2+ [extracellular space] <-> Cu2+ [periplasm] | several | - | WP_062467790.1 | -
Copper (Cu+1) transport via diffusion (extracellular to periplasm) | Cu+ [extracellular space] <-> Cu+ [periplasm] | several | - | WP_062467790.1 | -
L-cysteine transport via diffusion (extracellular to periplasm) | L-Cysteine [extracellular space] <-> L-Cysteine [periplasm] | several | - | - | -
D-arabinose transport via diffusion (extracellular to periplasm) | D Arabinose [extracellular space] <-> D Arabinose [periplasm] | several | - | WP_062467967.1 | -
Ethanol transport via diffusion (extracellular to periplasm) | Ethanol [extracellular space] <-> Ethanol [periplasm] | several | - | WP_062467790.1 | -
Iron (II) transport via diffusion (extracellular to periplasm) | Fe2+ [extracellular space] <-> Fe2+ [periplasm] | several | - | WP_062467790.1 | -
Iron (III) transport via diffusion (extracellular to periplasm) | Fe3+ [extracellular space] <-> Fe3+ [periplasm] | several | - | WP_062467790.1 | -
Formate transport via diffusion (extracellular to periplasm) | Formate [extracellular space] <-> Formate [periplasm] | several | - | WP_062467790.1 | -
D-galactose transport via diffusion (extracellular to periplasm) | D-Galactose [extracellular space] <-> D-Galactose [periplasm] | several | - | - | -
Glucose transport via diffusion (extracellular to periplasm) | D-Glucose [extracellular space] <-> D-Glucose [periplasm] | several | - | - | -
D-glucuronat transport via diffusion (extracellular to periplasm) | D-Glucuronate [extracellular space] <-> D-Glucuronate [periplasm] | several | - | WP_062467790.1 | -
Glycerol transport via diffusion (extracellular to periplasm) | Glycerol [extracellular space] <-> Glycerol [periplasm] | several | - | WP_062467790.1 | -
H2O transport via diffusion (extracellular to periplasm) | H2O [extracellular space] <-> H2O [periplasm] | several | - | WP_062467790.1 (can also be spontaneous) | -
H2s transport via diffusion (extracellular to periplasm) | Hydrogen sulfide [extracellular space] <-> Hydrogen sulfide [periplasm] | several | - | - | -
Hydrogen transport via diffusion (extracellular to periplasm) | H2 [extracellular space] <-> H2 [periplasm] | several | - | WP_062467790.1 | -
Proton transport via diffusion (extracellular to periplasm) | H+ [extracellular space] <-> H+ [periplasm] | several | - | WP_062467790.1 | -
Hypoxanthine transport via diffusion (extracellular to periplasm) | Hypoxanthine [extracellular space] <-> Hypoxanthine [periplasm] | several | - | WP_062467790.1 | -
L-isoleucine transport via diffusion (extracellular to periplasm) | L-Isoleucine [extracellular space] <-> L-Isoleucine [periplasm] | several | - | WP_062467790.1 | -
Isethionate transport via diffusion (extracellular to periplasm) | Isethionic acid [extracellular space] <-> Isethionic acid [periplasm] | several | - | WP_062467790.1 | -
Potassium transport via diffusion (extracellular to periplasm) | Potassium [extracellular space] <-> Potassium [periplasm] | several | - | WP_062467790.1 | -
L-alanyl-L-glutamate transport via diffusion (extracellular to periplasm) | L-alanine-L-glutamate [extracellular space] <-> L-alanine-L-glutamate [periplasm] | several | - | - | -
L-leucine transport via diffusion (extracellular to periplasm) | L-Leucine [extracellular space] <-> L-Leucine [periplasm] | several | - | WP_062467790.1 | -
L-lysine transport via diffusion (extracellular to periplasm) | L-Lysine [extracellular space] <-> L-Lysine [periplasm] | several | - | WP_062467790.1 | -
Methanol transport via diffusion (extracellular to periplasm) | Methanol [extracellular space] <-> Methanol [periplasm] | several | - | WP_062467790.1 | -
Magnesium (Mg+2) transport via diffusion (extracellular to periplasm) | Magnesium [extracellular space] <-> Magnesium [periplasm] | several | - | WP_062467790.1 | -
Manganese (Mn+2) transport via diffusion (extracellular to periplasm) | Mn2+ [extracellular space] <-> Mn2+ [periplasm] | several | - | WP_062467790.1 | -
Sodium transport via diffusion (extracellular to periplasm) | Sodium [extracellular space] <-> Sodium [periplasm] | several | - | WP_062467790.1 | -
Ammonia transport via diffusion (extracellular to periplasm) | Ammonium [extracellular space] <-> Ammonium [periplasm] | several | - | WP_062467790.1 (can also be spontaneous) | -
Nickel transport via diffusion (extracellular to periplasm) | Nickel [extracellular space] <-> Nickel [periplasm] | several | - | WP_062467790.1 | -
Nitrite transport via diffusion (extracellular to periplasm) | Nitrite [extracellular space] <-> Nitrite [periplasm] | several | - | WP_062467790.1 | -
Nitrate transport via diffusion (extracellular to periplasm) | Nitrate [extracellular space] <-> Nitrate [periplasm] | several | - | WP_062467790.1 | -
Phosphate transport via diffusion (extracellular to periplasm) | Phosphate [extracellular space] <-> Phosphate [periplasm] | several | - | WP_062467790.1 | -
Propionate transport via diffusion | Propionate (n-C3:0) [extracellular space] <-> Propionate (n-C3:0) [periplasm] | several | - | WP_062467790.1 | -
Putrescine transport via diffusion (extracellular to periplasm) | Putrescine [extracellular space] <-> Putrescine [periplasm] | several | - | - | -
Pyruvate transport via diffusion (extracellular to periplasm) | Pyruvate [extracellular space] <-> Pyruvate [periplasm] | several | - | WP_062467790.1 | -
Ribose transport via diffusion (extracellular to periplasm) | D-Ribose [extracellular space] <-> D-Ribose [periplasm] | several | - | - | -
L-serine transport via diffusion (extracellular to periplasm) | L-Serine [extracellular space] <-> L-Serine [periplasm] | several | - | - | -
Sulfite transport via diffusion (extracellular to periplasm) | Sulfite [extracellular space] <-> Sulfite [periplasm] | several | - | WP_062467790.1 | -
Sulfate transport via diffusion (extracellular to periplasm) | Sulfate [extracellular space] <-> Sulfate [periplasm] | several | - | WP_062467790.1 | -
Thiosulfate transport via diffusion (extracellular to periplasm) | Thiosulfate [extracellular space] <-> Thiosulfate [periplasm] | several | - | WP_062467790.1 | -
L-valine transport via diffusion (extracellular to periplasm) | L-Valine [extracellular space] <-> L-Valine [periplasm] | several | - | WP_062467790.1 | -
Zinc (Zn+2) transport via diffusion (extracellular to periplasm) | Zinc [extracellular space] <-> Zinc [periplasm] | several | - | WP_062467790.1 | -